Organism: Durio zibethinus
Source: MapMan bin assignment (PLAZA 5.0)

Genes assigned to this bin (2):
- Duzib084G1357
- Duzib068G1139

MapMan bin: Photosynthesis > photophosphorylation > photosystem II > photosynthetic acclimation > thylakoid grana stacking > regulatory factor (RIQ)
Identifier: 1.1.1.5.4.1
Parent bin: Photosynthesis > photophosphorylation > photosystem II > photosynthetic acclimation > thylakoid grana stacking
